MapMan bin: RNA processing > RNA 3'-end processing > mRNA polyadenylation > Cleavage and Polyadenylation Specificity Factor (CPSF) complex
Species: Populus trichocarpa
Database: MapMan bin assignment (PLAZA 5.0)
Identifier: 16.3.1.2
Parent bin: RNA processing > RNA 3'-end processing > mRNA polyadenylation
Child terms with annotated genes: RNA processing > RNA 3'-end processing > mRNA polyadenylation > Cleavage and Polyadenylation Specificity Factor (CPSF) complex > component CPSF160/Yhh1 (1); RNA processing > RNA 3'-end processing > mRNA polyadenylation > Cleavage and Polyadenylation Specificity Factor (CPSF) complex > phosphatase component Ssu72 (1); RNA processing > RNA 3'-end processing > mRNA polyadenylation > Cleavage and Polyadenylation Specificity Factor (CPSF) complex > component CPSF100/Ydh1 (1); RNA processing > RNA 3'-end processing > mRNA polyadenylation > Cleavage and Polyadenylation Specificity Factor (CPSF) complex > nuclease component CPSF73-I (3); RNA processing > RNA 3'-end processing > mRNA polyadenylation > Cleavage and Polyadenylation Specificity Factor (CPSF) complex > nuclease component CPSF73-II (1); RNA processing > RNA 3'-end processing > mRNA polyadenylation > Cleavage and Polyadenylation Specificity Factor (CPSF) complex > component CPSF30/Yth1 (2); RNA processing > RNA 3'-end processing > mRNA polyadenylation > Cleavage and Polyadenylation Specificity Factor (CPSF) complex > component Fip1 (2); RNA processing > RNA 3'-end processing > mRNA polyadenylation > Cleavage and Polyadenylation Specificity Factor (CPSF) complex > component Pfs2/FY (3); RNA processing > RNA 3'-end processing > mRNA polyadenylation > Cleavage and Polyadenylation Specificity Factor (CPSF) complex > ubiquitin ligase component PQT3/MPE1 (3); RNA processing > RNA 3'-end processing > mRNA polyadenylation > Cleavage and Polyadenylation Specificity Factor (CPSF) complex > component Symplekin/Pta1 (2)

RNA processing > RNA 3'-end processing > mRNA polyadenylation > Cleavage and Polyadenylation Specificity Factor (CPSF) complex > component CPSF160/Yhh1 (1):
- LOC7464309 (cleavage and polyadenylation specificity factor subunit 1)

RNA processing > RNA 3'-end processing > mRNA polyadenylation > Cleavage and Polyadenylation Specificity Factor (CPSF) complex > phosphatase component Ssu72 (1):
LOC7474830

RNA processing > RNA 3'-end processing > mRNA polyadenylation > Cleavage and Polyadenylation Specificity Factor (CPSF) complex > component CPSF100/Ydh1 (1):
- LOC18095012 (cleavage and polyadenylation specificity factor subunit 2)

RNA processing > RNA 3'-end processing > mRNA polyadenylation > Cleavage and Polyadenylation Specificity Factor (CPSF) complex > nuclease component CPSF73-I (3):
LOC7482439, LOC7482440, Potri.017G076300

RNA processing > RNA 3'-end processing > mRNA polyadenylation > Cleavage and Polyadenylation Specificity Factor (CPSF) complex > nuclease component CPSF73-II (1):
LOC7459752

RNA processing > RNA 3'-end processing > mRNA polyadenylation > Cleavage and Polyadenylation Specificity Factor (CPSF) complex > component CPSF30/Yth1 (2):
LOC7483632 LOC7487514

RNA processing > RNA 3'-end processing > mRNA polyadenylation > Cleavage and Polyadenylation Specificity Factor (CPSF) complex > component Fip1 (2):
LOC7485226, LOC7493407

RNA processing > RNA 3'-end processing > mRNA polyadenylation > Cleavage and Polyadenylation Specificity Factor (CPSF) complex > component Pfs2/FY (3):
LOC127903891, LOC7462786, LOC7487007

RNA processing > RNA 3'-end processing > mRNA polyadenylation > Cleavage and Polyadenylation Specificity Factor (CPSF) complex > ubiquitin ligase component PQT3/MPE1 (3):
LOC18094602 LOC18104451 LOC7471635

RNA processing > RNA 3'-end processing > mRNA polyadenylation > Cleavage and Polyadenylation Specificity Factor (CPSF) complex > component Symplekin/Pta1 (2):
LOC7467209, LOC7466073
